Organism: Cardamine hirsuta
Source: MapMan bin assignment (PLAZA 5.0)

Component (3):
CARHR139440, CARHR139450, CARHR069720

Component (1):
CARHR244310

MapMan bin: RNA processing > RNA modification > thiolation > CTU1-URM1 pathway > CTU1-CTU2 tRNA thiouridylase complex
Identifier: 16.5.5.1.4
Parent bin: RNA processing > RNA modification > thiolation > CTU1-URM1 pathway
Child terms with annotated genes: RNA processing > RNA modification > thiolation > CTU1-URM1 pathway > CTU1-CTU2 tRNA thiouridylase complex > component CTU1 (3); RNA processing > RNA modification > thiolation > CTU1-URM1 pathway > CTU1-CTU2 tRNA thiouridylase complex > component CTU2 (1)
